L-threonine biosynthesis in Nocardiopsis aegyptia

Class: Amino-acid biosynthesis. Proteins placed by automatic annotation (unreviewed entries).

Sub-pathway: L-threonine from L-aspartate
Step 1 of 5: aspartate kinase (EC 2.7.2.4). Genes: HNR10_003028 (A0A7Z0JAU1)
  L-aspartate + ATP = 4-phospho-L-aspartate + ADP [RHEA:23776]
Step 2 of 5: aspartate-semialdehyde dehydrogenase (EC 1.2.1.11). Genes: asd (HNR10_003027, A0A7Z0JAI0)
  L-aspartate 4-semialdehyde + phosphate + NADP(+) = 4-phospho-L-aspartate + NADPH + H(+) [RHEA:24284]
Step 3 of 5: homoserine dehydrogenase (EC 1.1.1.3). Genes: HNR10_001844 (A0A7Z0J9A5)
  L-homoserine + NAD(+) = L-aspartate 4-semialdehyde + NADH + H(+) [RHEA:15757]
  L-homoserine + NADP(+) = L-aspartate 4-semialdehyde + NADPH + H(+) [RHEA:15761]
Step 4 of 5: homoserine kinase (EC 2.7.1.39). Genes: thrB (HNR10_001842, A0A7Z0J9F3)
  L-homoserine + ATP = O-phospho-L-homoserine + ADP + H(+) [RHEA:13985]
Step 5 of 5: threonine synthase (EC 4.2.3.1). Genes: HNR10_001843 (A0A7Z0J9R0)
  O-phospho-L-homoserine + H2O = L-threonine + phosphate [RHEA:10840]
